Type IV secretion system in Tannockella kyphosi BP52G

Genome GCF_021054785.1 (Erysipelotrichia); 4 of 18 orthologous groups present.

- VirB4, Type IV secretion system ATPase VirB4 (COG3451): LRR82_RS03745 (WP_249030189.1, 796 aa)
- VirB11, Type IV secretion system ATPase VirB11/Archaellum biosynthesis ATPase ArlI/FlaI (COG0630): LRR82_RS09030 (WP_249029099.1, 346 aa)
- VirD4, Type IV secretion/DNA transfer system ATPase VirD4/TraG/TraD (COG3505): LRR82_RS03340 (WP_249030096.1, 427 aa)
- TraF, Type IV secretion/DNA transfer system protease TraF (COG4959): LRR82_RS05260 (WP_249030482.1, 181 aa)
Not found in this genome: VirB1 (COG6031), VirB2 (COG3838), VirB3 (COG3702), VirB5 (COG6032), VirB6 (COG3704), VirB7 (COG6033), VirB8 (COG3736), VirB9 (COG3504), VirB10 (COG2948), VirD2 (COG3843), VirJ (COG3946), TrbD (COG5268), TrbF (COG3701), TrbL (COG3846)
